Pathway: Glycolysis / Gluconeogenesis - Culicoides brevitarsis
KEGG pathway cbri00010
Organism: Culicoides brevitarsis (Eukaryotes > Animals > Insects > Diptera)
Projected from a reference pathway through KEGG orthologs, so not all of it need apply to this organism.
Class: Metabolism > Carbohydrate metabolism

Glycolysis (Embden-Meyerhof pathway), glucose => pyruvate (module M00001, complete in this genome):
(1) alpha-D-Glucose => alpha-D-Glucose 6-phosphate. ATP + alpha-D-Glucose <=> ADP + alpha-D-Glucose 6-phosphate (R01786, EC 2.7.1.1). Catalysed by hexokinase: 134828177, 134833458, Hex-A (134838230). Alternatively: alpha-D-Glucose + ADP <=> alpha-D-Glucose 6-phosphate + AMP (R09085, EC 2.7.1.147). Catalysed by ADP-dependent glucokinase: 134836296, 134836300, 134836397.
(2) alpha-D-Glucose 6-phosphate <=> D-Fructose 6-phosphate (R13199, EC 5.3.1.9). Catalysed by glucose-6-phosphate isomerase: Pgi (134832340).
(3) D-Fructose 6-phosphate => D-Fructose 1,6-bisphosphate. ATP + D-Fructose 6-phosphate <=> ADP + D-Fructose 1,6-bisphosphate (R00756, EC 2.7.1.11). Catalysed by 6-phosphofructokinase 1: Pfk (134832730).
(4) D-Fructose 1,6-bisphosphate <=> Glycerone phosphate + D-Glyceraldehyde 3-phosphate (R01068, EC 4.1.2.13). Catalysed by fructose-bisphosphate aldolase, class I: 134827279.
(5) Glycerone phosphate <=> D-Glyceraldehyde 3-phosphate. D-Glyceraldehyde 3-phosphate <=> Glycerone phosphate (R01015, EC 5.3.1.1). Catalysed by triosephosphate isomerase (TIM): Tpi (134835978).
(6) D-Glyceraldehyde 3-phosphate <=> 3-Phospho-D-glyceroyl phosphate. D-Glyceraldehyde 3-phosphate + Orthophosphate + NAD+ <=> 3-Phospho-D-glyceroyl phosphate + NADH + H+ (R01061, EC 1.2.1.12). Catalysed by glyceraldehyde 3-phosphate dehydrogenase (phosphorylating): 134832159.
(7) 3-Phospho-D-glyceroyl phosphate <=> 3-Phospho-D-glycerate. ATP + 3-Phospho-D-glycerate <=> ADP + 3-Phospho-D-glyceroyl phosphate (R01512, EC 2.7.2.3). Catalysed by phosphoglycerate kinase: Pgk (134829308).
(8) 3-Phospho-D-glycerate <=> 2-Phospho-D-glycerate. 2-Phospho-D-glycerate <=> 3-Phospho-D-glycerate (R01518, EC 5.4.2.11). Catalysed by 2,3-bisphosphoglycerate-dependent phosphoglycerate mutase: 134833647, 134835037.
(9) 2-Phospho-D-glycerate <=> Phosphoenolpyruvate. 2-Phospho-D-glycerate <=> Phosphoenolpyruvate + H2O (R00658, EC 4.2.1.11). Catalysed by enolase 1/2/3: Eno (134831269).
(10) Phosphoenolpyruvate => Pyruvate. ATP + Pyruvate <=> ADP + Phosphoenolpyruvate (R00200, EC 2.7.1.40). Catalysed by pyruvate kinase: 134835582.

Gluconeogenesis, oxaloacetate => fructose-6P (module M00003, complete in this genome):
(1) Oxaloacetate => Phosphoenolpyruvate. GTP + Oxaloacetate <=> GDP + Phosphoenolpyruvate + CO2 (R00431, EC 4.1.1.32). Catalysed by phosphoenolpyruvate carboxykinase (GTP): Pepck1 (134828119). Alternatively: ITP + Oxaloacetate <=> IDP + Phosphoenolpyruvate + CO2 (R00726, EC 4.1.1.32). Catalysed by phosphoenolpyruvate carboxykinase (GTP): Pepck1.
(2) Phosphoenolpyruvate <=> 2-Phospho-D-glycerate. Reaction R00658 (Eno), as in step 9 of module M00001.
(3) 2-Phospho-D-glycerate <=> 3-Phospho-D-glycerate. Reaction R01518 (134833647, 134835037), as in step 8 of module M00001.
(4) 3-Phospho-D-glycerate <=> 3-Phospho-D-glyceroyl phosphate. Reaction R01512 (Pgk), as in step 7 of module M00001.
(5) 3-Phospho-D-glyceroyl phosphate <=> D-Glyceraldehyde 3-phosphate. Reaction R01061 (134832159), as in step 6 of module M00001.
(6) D-Glyceraldehyde 3-phosphate <=> Glycerone phosphate. Reaction R01015 (Tpi), as in step 5 of module M00001.
(7) Glycerone phosphate + D-Glyceraldehyde 3-phosphate <=> D-Fructose 1,6-bisphosphate. Reaction R01068 (134827279), as in step 4 of module M00001.
(8) D-Fructose 1,6-bisphosphate => D-Fructose 6-phosphate. D-Fructose 1,6-bisphosphate + H2O <=> D-Fructose 6-phosphate + Orthophosphate (R00762, EC 3.1.3.11). Catalysed by fructose-1,6-bisphosphatase I: fbp (134828367).

Pyruvate oxidation, pyruvate => acetyl-CoA (module M00307, complete in this genome):
(1) Pyruvate + Thiamin diphosphate => 2-(alpha-Hydroxyethyl)thiamine diphosphate. Pyruvate + Thiamin diphosphate <=> 2-(alpha-Hydroxyethyl)thiamine diphosphate + CO2 (R00014, EC 1.2.4.1). Catalysed by pyruvate dehydrogenase E1 component subunit alpha: 134827109, 134827694, 134833758; pyruvate dehydrogenase E1 component subunit beta: Pdhb (134835784).
(2) 2-(alpha-Hydroxyethyl)thiamine diphosphate + Enzyme N6-(lipoyl)lysine <=> [Dihydrolipoyllysine-residue acetyltransferase] S-acetyldihydrolipoyllysine + Thiamin diphosphate (R03270, EC 1.2.4.1). Catalysed by pyruvate dehydrogenase E1 component subunit alpha: 134827109, 134827694, 134833758; pyruvate dehydrogenase E1 component subunit beta: Pdhb.
(3) [Dihydrolipoyllysine-residue acetyltransferase] S-acetyldihydrolipoyllysine <=> Acetyl-CoA + Enzyme N6-(dihydrolipoyl)lysine. Acetyl-CoA + Enzyme N6-(dihydrolipoyl)lysine <=> CoA + [Dihydrolipoyllysine-residue acetyltransferase] S-acetyldihydrolipoyllysine (R02569, EC 2.3.1.12). Catalysed by pyruvate dehydrogenase E2 component (dihydrolipoyllysine-residue acetyltransferase): muc (134830133).
- Alternative to steps 1-3: Pyruvate => Acetyl-CoA. Pyruvate + CoA + NAD+ <=> Acetyl-CoA + CO2 + NADH + H+ (R00209, EC 1.2.1.104). Catalysed by pyruvate dehydrogenase E1 component subunit alpha: 134827109, 134827694, 134833758; pyruvate dehydrogenase E1 component subunit beta: Pdhb; dihydrolipoyl dehydrogenase: 134828920; pyruvate dehydrogenase E2 component (dihydrolipoyllysine-residue acetyltransferase): muc.
(4) Enzyme N6-(dihydrolipoyl)lysine <=> Enzyme N6-(lipoyl)lysine. Enzyme N6-(dihydrolipoyl)lysine + NAD+ <=> Enzyme N6-(lipoyl)lysine + NADH + H+ (R07618, EC 1.8.1.4). Catalysed by dihydrolipoyl dehydrogenase: 134828920.

Further reactions:
- alpha-D-Glucose <=> beta-D-Glucose (R01602, EC 5.1.3.3). Catalysed by aldose 1-epimerase: 134829124, 134832351, 134834822.
- beta-D-Glucose => beta-D-Glucose 6-phosphate. ATP + beta-D-Glucose <=> ADP + beta-D-Glucose 6-phosphate (R01600, EC 2.7.1.1). Catalysed by hexokinase: 134828177, 134833458, Hex-A.
- beta-D-Glucose <=> beta-D-Glucose 6-phosphate. beta-D-Glucose + ADP <=> beta-D-Glucose 6-phosphate + AMP (R09086, EC 2.7.1.147). Catalysed by ADP-dependent glucokinase: 134836296, 134836300, 134836397.
- alpha-D-Glucose 6-phosphate <=> beta-D-Glucose 6-phosphate (R02739, EC 5.1.3.15, 5.3.1.9). Catalysed by glucose-6-phosphate 1-epimerase: 134830069; glucose-6-phosphate isomerase: Pgi.
- alpha-D-Glucose 6-phosphate <=> beta-D-Fructose 6-phosphate (R02740, EC 5.3.1.9). Catalysed by glucose-6-phosphate isomerase: Pgi.
- 2,3-Bisphospho-D-glycerate => 2-Phospho-D-glycerate. 2,3-Bisphospho-D-glycerate + H2O <=> 2-Phospho-D-glycerate + Orthophosphate (R09532, EC 3.1.3.80). Catalysed by multiple inositol-polyphosphate phosphatase / 2,3-bisphosphoglycerate 3-phosphatase: 134829706.
- Acetate => Acetyl-CoA. ATP + Acetate + CoA <=> AMP + Diphosphate + Acetyl-CoA (R00235, EC 6.2.1.1). Catalysed by acetyl-CoA synthetase: AcCoAS (134829608).
- Acetaldehyde <=> Acetate. Acetaldehyde + NAD+ + H2O <=> Acetate + NADH + H+ (R00710, EC 1.2.1.3). Catalysed by aldehyde dehydrogenase (NAD+): 134829962, Aldh (134833602); aldehyde dehydrogenase family 7 member A1: Aldh7A1 (134828191).
- Acetaldehyde <=> Acetate. Acetaldehyde + NADP+ + H2O <=> Acetate + NADPH + H+ (R00711, EC 1.2.1.5). Catalysed by aldehyde dehydrogenase (NAD(P)+): Aldh-III (134834016), 134834159.
- (S)-Lactate <=> Pyruvate. (S)-Lactate + NAD+ <=> Pyruvate + NADH + H+ (R00703, EC 1.1.1.27). Catalysed by L-lactate dehydrogenase: 134826947.
- Ethanol <=> Acetaldehyde. Ethanol + NADP+ <=> Acetaldehyde + NADPH + H+ (R00746, EC 1.1.1.2). Catalysed by alcohol dehydrogenase (NADP+): 134833329.
- Ethanol <=> Acetaldehyde. Ethanol + NAD+ <=> Acetaldehyde + NADH + H+ (R00754, EC 1.1.1.1). Catalysed by S-(hydroxymethyl)glutathione dehydrogenase / alcohol dehydrogenase: Fdh (134828017).
- D-Glucose 1-phosphate <=> alpha-D-Glucose 6-phosphate (R00959, EC 5.4.2.2). Catalysed by phosphoglucomutase: Pgm1 (134829738).

Modules complete in this genome:
- Glycolysis, core module involving three-carbon compounds (M00002)
- Gluconeogenesis, oxaloacetate => fructose-6P (M00003)
- Glycolysis (Embden-Meyerhof pathway), glucose => pyruvate (M00001)
- Pyruvate oxidation, pyruvate => acetyl-CoA (M00307)
